# Glycolysis / Gluconeogenesis - Thiothrix winogradskyi
KEGG pathway twn00010
Organism: Thiothrix winogradskyi (Prokaryotes > Bacteria > other Gammaproteobacteria > Thiothrix)
Derived from the reference map by orthology, which does not show that the pathway is active here.
Class: Metabolism > Carbohydrate metabolism

## Glycolysis (Embden-Meyerhof pathway), glucose => pyruvate (module M00001, complete in this genome)
1) alpha-D-Glucose => alpha-D-Glucose 6-phosphate. ATP + alpha-D-Glucose <=> ADP + alpha-D-Glucose 6-phosphate (R01786, EC 2.7.1.2). Catalysed by glucokinase: glk (L2Y54_04615).
2) alpha-D-Glucose 6-phosphate <=> D-Fructose 6-phosphate (R13199, EC 5.3.1.9). Catalysed by glucose-6-phosphate isomerase: pgi (L2Y54_04610).
3) D-Fructose 6-phosphate => D-Fructose 1,6-bisphosphate. ATP + D-Fructose 6-phosphate <=> ADP + D-Fructose 1,6-bisphosphate (R00756, EC 2.7.1.11). Catalysed by ATP-dependent phosphofructokinase / diphosphate-dependent phosphofructokinase: L2Y54_05810.
4) D-Fructose 1,6-bisphosphate <=> Glycerone phosphate + D-Glyceraldehyde 3-phosphate (R01068, EC 4.1.2.13). Catalysed by fructose-bisphosphate aldolase, class II: fba (L2Y54_05940).
5) Glycerone phosphate <=> D-Glyceraldehyde 3-phosphate. D-Glyceraldehyde 3-phosphate <=> Glycerone phosphate (R01015, EC 5.3.1.1). Catalysed by triosephosphate isomerase (TIM): tpiA (L2Y54_11580).
6) D-Glyceraldehyde 3-phosphate <=> 3-Phospho-D-glyceroyl phosphate. D-Glyceraldehyde 3-phosphate + Orthophosphate + NAD+ <=> 3-Phospho-D-glyceroyl phosphate + NADH + H+ (R01061, EC 1.2.1.12). Catalysed by glyceraldehyde 3-phosphate dehydrogenase (phosphorylating): gap (L2Y54_05925).
7) 3-Phospho-D-glyceroyl phosphate <=> 3-Phospho-D-glycerate. ATP + 3-Phospho-D-glycerate <=> ADP + 3-Phospho-D-glyceroyl phosphate (R01512, EC 2.7.2.3). Catalysed by phosphoglycerate kinase: L2Y54_05930.
8) 3-Phospho-D-glycerate <=> 2-Phospho-D-glycerate. 2-Phospho-D-glycerate <=> 3-Phospho-D-glycerate (R01518, EC 5.4.2.12). Catalysed by 2,3-bisphosphoglycerate-independent phosphoglycerate mutase: gpmI (L2Y54_02070).
9) 2-Phospho-D-glycerate <=> Phosphoenolpyruvate. 2-Phospho-D-glycerate <=> Phosphoenolpyruvate + H2O (R00658, EC 4.2.1.11). Catalysed by enolase 1/2/3: eno (L2Y54_12835).
10) Phosphoenolpyruvate => Pyruvate. ATP + Pyruvate <=> ADP + Phosphoenolpyruvate (R00200, EC 2.7.1.40). Catalysed by pyruvate kinase: pyk (L2Y54_05935), L2Y54_13725.

## Pyruvate oxidation, pyruvate => acetyl-CoA (module M00307, complete in this genome)
1) Pyruvate + Thiamin diphosphate => 2-(alpha-Hydroxyethyl)thiamine diphosphate. Pyruvate + Thiamin diphosphate <=> 2-(alpha-Hydroxyethyl)thiamine diphosphate + CO2 (R00014, EC 1.2.4.1). Catalysed by pyruvate dehydrogenase E1 component: aceE (L2Y54_04245), aceE (L2Y54_17170).
2) 2-(alpha-Hydroxyethyl)thiamine diphosphate + Enzyme N6-(lipoyl)lysine <=> [Dihydrolipoyllysine-residue acetyltransferase] S-acetyldihydrolipoyllysine + Thiamin diphosphate (R03270, EC 1.2.4.1). Catalysed by pyruvate dehydrogenase E1 component: aceE.
3) [Dihydrolipoyllysine-residue acetyltransferase] S-acetyldihydrolipoyllysine <=> Acetyl-CoA + Enzyme N6-(dihydrolipoyl)lysine. Acetyl-CoA + Enzyme N6-(dihydrolipoyl)lysine <=> CoA + [Dihydrolipoyllysine-residue acetyltransferase] S-acetyldihydrolipoyllysine (R02569, EC 2.3.1.12). Catalysed by pyruvate dehydrogenase E2 component (dihydrolipoyllysine-residue acetyltransferase): L2Y54_04240, aceF (L2Y54_17165).
* Alternative to steps 1-3: Pyruvate => Acetyl-CoA. Pyruvate + CoA + NAD+ <=> Acetyl-CoA + CO2 + NADH + H+ (R00209, EC 1.2.1.104). Catalysed by pyruvate dehydrogenase E1 component: aceE; dihydrolipoyl dehydrogenase: lpdA (L2Y54_04235), lpdA (L2Y54_17000), lpdA (L2Y54_17160); pyruvate dehydrogenase E2 component (dihydrolipoyllysine-residue acetyltransferase): L2Y54_04240, aceF. Alternatively: 2 Reduced ferredoxin + Acetyl-CoA + CO2 + 2 H+ <=> 2 Oxidized ferredoxin + Pyruvate + CoA (R01196, EC 1.2.7.1). Catalysed by pyruvate ferredoxin oxidoreductase alpha subunit: porA (L2Y54_04055); pyruvate ferredoxin oxidoreductase beta subunit: L2Y54_04050; pyruvate ferredoxin oxidoreductase gamma subunit: L2Y54_04060; pyruvate-ferredoxin/flavodoxin oxidoreductase: L2Y54_05345. Alternatively: Pyruvate + CoA + Oxidized flavodoxin <=> Acetyl-CoA + CO2 + Reduced flavodoxin (R10866, EC 1.2.8.1). Catalysed by pyruvate-ferredoxin/flavodoxin oxidoreductase: L2Y54_05345.
4) Enzyme N6-(dihydrolipoyl)lysine <=> Enzyme N6-(lipoyl)lysine. Enzyme N6-(dihydrolipoyl)lysine + NAD+ <=> Enzyme N6-(lipoyl)lysine + NADH + H+ (R07618, EC 1.8.1.4). Catalysed by dihydrolipoyl dehydrogenase: lpdA.

## Further reactions
* Oxaloacetate => Phosphoenolpyruvate. ATP + Oxaloacetate <=> ADP + Phosphoenolpyruvate + CO2 (R00341, EC 4.1.1.49). Catalysed by phosphoenolpyruvate carboxykinase (ATP): pckA (L2Y54_16795).
* beta-D-Glucose => beta-D-Glucose 6-phosphate. ATP + beta-D-Glucose <=> ADP + beta-D-Glucose 6-phosphate (R01600, EC 2.7.1.2). Catalysed by glucokinase: glk.
* alpha-D-Glucose 6-phosphate <=> beta-D-Glucose 6-phosphate (R02739, EC 5.1.3.15, 5.3.1.9). Catalysed by glucose-6-phosphate 1-epimerase: L2Y54_18060; glucose-6-phosphate isomerase: pgi.
* alpha-D-Glucose 6-phosphate <=> beta-D-Fructose 6-phosphate (R02740, EC 5.3.1.9). Catalysed by glucose-6-phosphate isomerase: pgi.
* D-Fructose 6-phosphate <=> D-Fructose 1,6-bisphosphate. Diphosphate + D-Fructose 6-phosphate <=> Orthophosphate + D-Fructose 1,6-bisphosphate (R00764, EC 2.7.1.90). Catalysed by ATP-dependent phosphofructokinase / diphosphate-dependent phosphofructokinase: L2Y54_05810.
* Pyruvate <=> Phosphoenolpyruvate. ATP + Pyruvate + H2O <=> AMP + Phosphoenolpyruvate + Orthophosphate (R00199, EC 2.7.9.2). Catalysed by pyruvate, water dikinase: ppsA (L2Y54_19645).
* Pyruvate <=> Phosphoenolpyruvate. ATP + Pyruvate + Orthophosphate <=> AMP + Phosphoenolpyruvate + Diphosphate (R00206, EC 2.7.9.1). Catalysed by pyruvate, orthophosphate dikinase: ppdK (L2Y54_12415).
* Acetate => Acetyl-CoA. ATP + Acetate + CoA <=> AMP + Diphosphate + Acetyl-CoA (R00235, EC 6.2.1.1). Catalysed by acetyl-CoA synthetase: acs (L2Y54_01400).
* Acetaldehyde <=> Acetate. Acetaldehyde + NADP+ + H2O <=> Acetate + NADPH + H+ (R00711, EC 1.2.1.-). Catalysed by aldehyde dehydrogenase: L2Y54_05555.
* Ethanol <=> Acetaldehyde. Ethanol + NADP+ <=> Acetaldehyde + NADPH + H+ (R00746, EC 1.1.1.2). Catalysed by alcohol dehydrogenase (NADP+): L2Y54_13500.
* D-Glucose 1-phosphate <=> alpha-D-Glucose 6-phosphate (R00959, EC 5.4.2.2). Catalysed by phosphoglucomutase: L2Y54_19330; phosphomannomutase / phosphoglucomutase: L2Y54_16870.

## Modules complete in this genome
* Glycolysis, core module involving three-carbon compounds (M00002)
* Glycolysis (Embden-Meyerhof pathway), glucose => pyruvate (M00001)
* Pyruvate oxidation, pyruvate => acetyl-CoA (M00307)
